Urea degradation in Nakamurella alba

Class: Nitrogen metabolism. Proteins placed by automatic annotation (unreviewed entries).

Sub-pathway: CO(2) and NH(3) from urea (urease route)
Step 1 of 1: urease (EC 3.5.1.5). Genes: ureC (GIS00_16755, A0A7K1FN46)
  urea + 2 H2O + H(+) = hydrogencarbonate + 2 NH4(+) [RHEA:20557]
